UDP-alpha-D-glucuronate biosynthesis in SAR86 cluster bacterium SAR86E

Class: Nucleotide-sugar biosynthesis. Proteins placed by automatic annotation (unreviewed entries).

Sub-pathway: UDP-alpha-D-glucuronate from UDP-alpha-D-glucose
Step 1 of 1: UDP-glucose 6-dehydrogenase (EC 1.1.1.22). Genes: B273_0623 (K6H0G8)
  UDP-alpha-D-glucose + 2 NAD(+) + H2O = UDP-alpha-D-glucuronate + 2 NADH + 3 H(+) [RHEA:23596]
